Organism: Utricularia gibba
Source: MapMan bin assignment (PLAZA 5.0)

Oxygen-dependent (1):
unitig_32.g11549

Oxygen-independent (1):
unitig_22.g5878

MapMan bin: Coenzyme metabolism > tetrapyrrol biosynthesis > protoporphyrin IX formation > coproporphyrinogen III oxidase activities
Identifier: 7.12.4.2
Parent bin: Coenzyme metabolism > tetrapyrrol biosynthesis > protoporphyrin IX formation
Child terms with annotated genes: Coenzyme metabolism > tetrapyrrol biosynthesis > protoporphyrin IX formation > coproporphyrinogen III oxidase activities > oxygen-dependent coproporphyrinogen III oxidase (HemF) (1); Coenzyme metabolism > tetrapyrrol biosynthesis > protoporphyrin IX formation > coproporphyrinogen III oxidase activities > oxygen-independent coproporphyrinogen III oxidase (HemN) (1)
